AGORA2 Shigella sonnei FDAARGOS 128: Folate metabolism
Organism: Shigella sonnei FDAARGOS 128
21 reactions and 17 genes.

reaction | equation | compartment | EC | gene rule | PMID
4-amino-4-deoxychorismate synthase | chorismate + L-glutamine => 4-amino-4-deoxychorismate + L-glutamate | cytosol | 2.6.1.85 | Shigella_sonnei_FDAARGOS_128__.RAST.CDS.5026 or Shigella_sonnei_FDAARGOS_128__.RAST.CDS.1705 or Shigella_sonnei_FDAARGOS_128__.RAST.CDS.2386 | -
4-aminobenzoate synthase | 4-amino-4-deoxychorismate => 4-Aminobenzoate + H+ + Pyruvate | cytosol | 4.1.3.38 | Shigella_sonnei_FDAARGOS_128__.RAST.CDS.2655 | -
dihydropteroate synthase | 2-Amino-4-hydroxy-6-hydroxymethyl-7,8-dihydropteridine + 4-Aminobenzoate => Dihydropteroate + H2O | cytosol | 2.5.1.15 | Shigella_sonnei_FDAARGOS_128__.RAST.CDS.116 | -
dihydrofolate synthase | ATP + Dihydropteroate + L-glutamate => ADP + 7,8-Dihydrofolate + H+ + phosphate | cytosol | 6.3.2.12 | Shigella_sonnei_FDAARGOS_128__.RAST.CDS.1155 and Shigella_sonnei_FDAARGOS_128__.RAST.CDS.1155 | -
dihydrofolate reductase | 7,8-Dihydrofolate + NADP+ <=> Folate + NADPH | cytosol | 1.5.1.3 | Shigella_sonnei_FDAARGOS_128__.RAST.CDS.2163 or (Shigella_sonnei_FDAARGOS_128__.RAST.CDS.3795 or Shigella_sonnei_FDAARGOS_128__.RAST.CDS.4557) | -
Dihydrofolate Reductase | 7,8-Dihydrofolate + H+ + NADPH <=> NADP+ + 5,6,7,8-Tetrahydrofolate | cytosol | 1.5.1.3 | Shigella_sonnei_FDAARGOS_128__.RAST.CDS.2163 or (Shigella_sonnei_FDAARGOS_128__.RAST.CDS.3795 or Shigella_sonnei_FDAARGOS_128__.RAST.CDS.4557) | -
TetrahydrofolateL-glutamate gamma-ligase (ADP-forming) | ATP + L-glutamate + 5,6,7,8-Tetrahydrofolate => ADP + H+ + phosphate + Tetrahydrofolyl-[Glu](2) | cytosol | 6.3.2.17 | Shigella_sonnei_FDAARGOS_128__.RAST.CDS.1155 and Shigella_sonnei_FDAARGOS_128__.RAST.CDS.1155 | -
dihydropteroate synthase | 2-Amino-4-hydroxy-6-hydroxymethyl-7,8-dihydropteridine diphosphate + 4-Aminobenzoate => Dihydropteroate + Diphosphate | cytosol | 2.5.1.15 | Shigella_sonnei_FDAARGOS_128__.RAST.CDS.116 | -
Folylpolyglutamate Synthetase (10Fthf) | 10-Formyltetrahydrofolate + ATP + 4 L-glutamate => 10-formyltetrahydrofolate-[Glu](5) + ADP + 3 H2O + H+ + phosphate | cytosol | 6.3.2.17 | Shigella_sonnei_FDAARGOS_128__.RAST.CDS.1155 and Shigella_sonnei_FDAARGOS_128__.RAST.CDS.1155 | -
alkaline phosphatase (Dihydroneopterin) | 7,8-dihydroneopterin 3-triphosphate(4-) + 3 H2O => Dihydroneopterin + 2 H+ + 3 phosphate | cytosol | 3.1.3.1 | Shigella_sonnei_FDAARGOS_128__.RAST.CDS.3477 | -
dihydroneopterin aldolase | Dihydroneopterin => 2-Amino-4-hydroxy-6-hydroxymethyl-7,8-dihydropteridine + glycolaldehyde | cytosol | 4.1.2.25 | Shigella_sonnei_FDAARGOS_128__.RAST.CDS.262 | -
2-amino-4-hydroxy-6-hydroxymethyldihydropteridine diphosphokinase | 2-Amino-4-hydroxy-6-hydroxymethyl-7,8-dihydropteridine + ATP => 2-Amino-4-hydroxy-6-hydroxymethyl-7,8-dihydropteridine diphosphate + AMP + H+ | cytosol | 2.7.6.3 | Shigella_sonnei_FDAARGOS_128__.RAST.CDS.3690 | -
5-Formethyltetrahydrofolate Cyclo-Ligase | 5-formyltetrahydrofolate(2-) + ATP => ADP + 5,10-Methenyltetrahydrofolate + phosphate | cytosol | 6.3.3.2 | Shigella_sonnei_FDAARGOS_128__.RAST.CDS.402 | -
Methenyltetrahydrofolate Cyclohydrolase | H2O + 5,10-Methenyltetrahydrofolate <=> 10-Formyltetrahydrofolate + H+ | cytosol | 3.5.4.9 | Shigella_sonnei_FDAARGOS_128__.RAST.CDS.3342 and Shigella_sonnei_FDAARGOS_128__.RAST.CDS.3342 | -
formyltetrahydrofolate deformylase | 10-Formyltetrahydrofolate + H2O => Formate + H+ + 5,6,7,8-Tetrahydrofolate | cytosol | 3.5.1.10 | Shigella_sonnei_FDAARGOS_128__.RAST.CDS.1618 | -
Methylenetetrahydrofolate Dehydrogenase (NADP) | 5,10-Methylenetetrahydrofolate + NADP+ <=> 5,10-Methenyltetrahydrofolate + NADPH | cytosol | 1.5.1.5 | Shigella_sonnei_FDAARGOS_128__.RAST.CDS.3342 and Shigella_sonnei_FDAARGOS_128__.RAST.CDS.3342 | -
methylenetetrahydrofolate reductase NADPH2 | 5-Methyltetrahydrofolate + NADP+ <=> 2 H+ + 5,10-Methylenetetrahydrofolate + NADPH | cytosol | 1.5.1.20 | Shigella_sonnei_FDAARGOS_128__.RAST.CDS.4318 | -
GTP 7, 8-8, 9-Dihydrolase | GTP + H2O => Formamidopyrimidine nucleoside triphosphate | cytosol | 3.5.4.16 | Shigella_sonnei_FDAARGOS_128__.RAST.CDS.1336 | -
Formamidopyrimidine Nucleoside Triphosphate 7, 8-8, 9-Dihydrolase | Formamidopyrimidine nucleoside triphosphate + H2O => 2,5-Diaminopyrimidine nucleoside triphosphate + Formate + H+ | cytosol | 3.5.4.16 | Shigella_sonnei_FDAARGOS_128__.RAST.CDS.1336 | -
GTP 7, 8-8, 9-Dihydrolase | 2,5-Diaminopyrimidine nucleoside triphosphate => 2,5-Diamino-6-(5-triphosphoryl-3,4-trihydroxy-2-oxopentyl)- amino-4-oxopyrimidine | cytosol | 3.5.4.16 | Shigella_sonnei_FDAARGOS_128__.RAST.CDS.1336 | -
2-Amino-4-Hydroxy-6- (Erythro-1, 2, 3-Trihydroxypropyl) Dihydropteridine Triphosphate 7, 8-8, 9-Dihydrolase | 7,8-dihydroneopterin 3-triphosphate(4-) + H2O => 2,5-Diamino-6-(5-triphosphoryl-3,4-trihydroxy-2-oxopentyl)- amino-4-oxopyrimidine | cytosol | 3.5.4.16 | Shigella_sonnei_FDAARGOS_128__.RAST.CDS.1336 | -